AGORA2 Staphylococcus pettenkoferi VCU012: Folate metabolism
Organism: Staphylococcus pettenkoferi VCU012
30 reactions and 25 genes.

1. 4-amino-4-deoxychorismate synthase, EC 2.6.1.85
   chorismate + L-glutamine → 4-amino-4-deoxychorismate + L-glutamate  (cytosol)
   Genes: 904314.5.926_22.peg or 904314.5.927_21.peg

2. 4-aminobenzoate synthase, EC 4.1.3.38
   4-amino-4-deoxychorismate → 4-Aminobenzoate + H+ + Pyruvate  (cytosol)
   Genes: 904314.5.925.peg

3. dihydropteroate synthase, EC 2.5.1.15
   2-Amino-4-hydroxy-6-hydroxymethyl-7,8-dihydropteridine + 4-Aminobenzoate → Dihydropteroate + H2O  (cytosol)
   Genes: g.28242.CDS.2258

4. dihydrofolate synthase, EC 6.3.2.12
   ATP + Dihydropteroate + L-glutamate → ADP + 7,8-Dihydrofolate + H+ + phosphate  (cytosol)
   Genes: 904314.5.650_11_19.peg

5. dihydrofolate reductase, EC 1.5.1.3
   7,8-Dihydrofolate + NADP+ ⇌ Folate + NADPH  (cytosol)
   Genes: g.28242.CDS.225

6. Dihydrofolate Reductase, EC 1.5.1.3
   7,8-Dihydrofolate + H+ + NADPH ⇌ NADP+ + 5,6,7,8-Tetrahydrofolate  (cytosol)
   Genes: 904314.5.124_12.peg

7. Folylpolyglutamate Synthetase, EC 6.3.2.17
   ATP + 4 L-glutamate + 5,6,7,8-Tetrahydrofolate → pentaglutamyl folate (THF) + ADP + 3 H2O + H+ + phosphate  (cytosol)
   Genes: 904314.5.peg.650

8. TetrahydrofolateL-glutamate gamma-ligase (ADP-forming), EC 6.3.2.17
   ATP + L-glutamate + 5,6,7,8-Tetrahydrofolate → ADP + H+ + phosphate + Tetrahydrofolyl-[Glu](2)  (cytosol)
   Genes: 904314.5.650_11_19.peg

9. Formate-Tetrahydrofolate Ligase, EC 6.3.2.17
   ATP + Formate + 5,6,7,8-Tetrahydrofolate → 10-Formyltetrahydrofolate + ADP + phosphate  (cytosol)
   Genes: g.28242.CDS.648 or g.28242.CDS.723 or g.28242.CDS.641

10. Folylpolyglutamate Synthetase (10Fthf), EC 6.3.2.17
   10-Formyltetrahydrofolate + ATP + 4 L-glutamate → 10-formyltetrahydrofolate-[Glu](5) + ADP + 3 H2O + H+ + phosphate  (cytosol)
   Genes: g.28242.CDS.391 and g.28242.CDS.391

11. Methenyltetrahydrofolate Cyclohydrolase, EC 3.5.4.9
   H2O + 5,10-Methenyltetrahydrofolate ⇌ 10-Formyltetrahydrofolate + H+  (cytosol)
   Genes: (g.28242.CDS.648 or g.28242.CDS.723 or g.28242.CDS.641) or (g.28242.CDS.1505 and g.28242.CDS.1505)

12. Glutamate formiminotransferase (EC 2.1.2.5) @ Glutamate formyltransferase
   5-Formiminotetrahydrofolate + L-glutamate ⇌ N-Formimidoyl-L-glutamate + H+ + 5,6,7,8-Tetrahydrofolate  (cytosol)
   Genes: g.28242.CDS.1524

13. Glycine Cleavage System, EC 2.1.2.10
   Glycine + NAD+ + 5,6,7,8-Tetrahydrofolate → CO2 + 5,10-Methylenetetrahydrofolate + NADH + Ammonium  (cytosol)
   Genes: g.28242.CDS.1728

14. methylenetetrahydrofolate reductase NADPH2, EC 1.5.1.20
   5-Methyltetrahydrofolate + NADP+ ⇌ 2 H+ + 5,10-Methylenetetrahydrofolate + NADPH  (cytosol)
   Genes: g.28242.CDS.1692

15. Methylenetetrahydrofolate Dehydrogenase (NADP), EC 1.5.1.5
   5,10-Methylenetetrahydrofolate + NADP+ ⇌ 5,10-Methenyltetrahydrofolate + NADPH  (cytosol)
   Genes: g.28242.CDS.1505 and g.28242.CDS.1505

16. aminomethyltransferase
   5-formyltetrahydrofolate(2-) + H+ ⇌ H2O + 5,10-Methenyltetrahydrofolate  (cytosol)
   Genes: g.28242.CDS.1728

17. dihydropteroate synthase, EC 2.5.1.15
   4-Aminobenzoate + 6-hydroxymethyl-dihydropterin pyrophosphate → Dihydropteroate + Diphosphate  (cytosol)
   Genes: 904314.5.peg.2188

18. dihydropteroate synthase, EC 2.5.1.15
   2-Amino-4-hydroxy-6-hydroxymethyl-7,8-dihydropteridine diphosphate + 4-Aminobenzoate → Dihydropteroate + Diphosphate  (cytosol)
   Genes: 904314.5.2188.peg

19. Meso-diaminopimelate D-dehydrogenase, EC 1.4.1.16
   meso-2,6-Diaminoheptanedioate + H2O + NADP+ ⇌ H+ + L-2-Amino-6-oxopimelate + NADPH + Ammonium  (cytosol)
   Genes: 904314.5.1123.peg

20. Dihydroneopterin triphosphate pyrophosphatase, EC 3.6.1.-
   7,8-dihydroneopterin 3-triphosphate(4-) + H2O → Dihydroneopterin monophosphate + H+ + Diphosphate  (cytosol)

21. Dihydroneopterin monophosphate dephosphorylase, EC 3.6.1.-
   Dihydroneopterin monophosphate + H2O → Dihydroneopterin + phosphate  (cytosol)

22. dihydroneopterin aldolase, EC 4.1.2.25
   Dihydroneopterin → 2-Amino-4-hydroxy-6-hydroxymethyl-7,8-dihydropteridine + glycolaldehyde  (cytosol)
   Genes: 904314.5.2189_7.peg

23. 2-amino-4-hydroxy-6-hydroxymethyldihydropteridine diphosphokinase, EC 2.7.6.3
   2-Amino-4-hydroxy-6-hydroxymethyl-7,8-dihydropteridine + ATP → 2-Amino-4-hydroxy-6-hydroxymethyl-7,8-dihydropteridine diphosphate + AMP + H+  (cytosol)
   Genes: 904314.5.2190.peg

24. dihydroneopterin aldolase, EC 4.1.2.25
   Dihydroneopterin → 6-hydroxymethyl dihydropterin + glycolaldehyde  (cytosol)
   Genes: 904314.5.peg.2189

25. 6-hydroxymethyl-dihydropterin pyrophosphokinase, EC 2.7.6.3
   6-hydroxymethyl dihydropterin + ATP → 6-hydroxymethyl-dihydropterin pyrophosphate + AMP + H+  (cytosol)
   Genes: 904314.5.peg.2190

26. 5-Formethyltetrahydrofolate Cyclo-Ligase, EC 6.3.3.2
   5-formyltetrahydrofolate(2-) + ATP → ADP + 5,10-Methenyltetrahydrofolate + phosphate  (cytosol)
   Genes: g.28242.CDS.1235

27. GTP 7, 8-8, 9-Dihydrolase, EC 3.5.4.16
   GTP + H2O → Formamidopyrimidine nucleoside triphosphate  (cytosol)
   Genes: g.28242.CDS.944

28. Formamidopyrimidine Nucleoside Triphosphate 7, 8-8, 9-Dihydrolase, EC 3.5.4.16
   Formamidopyrimidine nucleoside triphosphate + H2O → 2,5-Diaminopyrimidine nucleoside triphosphate + Formate + H+  (cytosol)
   Genes: g.28242.CDS.944

29. GTP 7, 8-8, 9-Dihydrolase, EC 3.5.4.16
   2,5-Diaminopyrimidine nucleoside triphosphate → 2,5-Diamino-6-(5-triphosphoryl-3,4-trihydroxy-2-oxopentyl)- amino-4-oxopyrimidine  (cytosol)
   Genes: g.28242.CDS.944

30. 2-Amino-4-Hydroxy-6- (Erythro-1, 2, 3-Trihydroxypropyl) Dihydropteridine Triphosphate 7, 8-8, 9-Dihydrolase, EC 3.5.4.16
   7,8-dihydroneopterin 3-triphosphate(4-) + H2O → 2,5-Diamino-6-(5-triphosphoryl-3,4-trihydroxy-2-oxopentyl)- amino-4-oxopyrimidine  (cytosol)
   Genes: g.28242.CDS.944

Genes: 904314.5.925.peg, 904314.5.926_22.peg, 904314.5.927_21.peg, 904314.5.1123.peg, g.28242.CDS.225, 904314.5.124_12.peg, 904314.5.650_11_19.peg, 904314.5.2189_7.peg, 904314.5.peg.2189, g.28242.CDS.2258, 904314.5.peg.2188, 904314.5.2188.peg, g.28242.CDS.1728, 904314.5.peg.650, g.28242.CDS.391, g.28242.CDS.1235, g.28242.CDS.648, g.28242.CDS.723, g.28242.CDS.641, g.28242.CDS.1524, 904314.5.2190.peg, 904314.5.peg.2190, g.28242.CDS.1692, g.28242.CDS.1505, g.28242.CDS.944